Cell wall organisation > hemicellulose > xyloglucan > biosynthesis > galacturonosyltransferase (XUT1)
Lonicera japonica, MapMan bin assignment (PLAZA 5.0)

Identifier: 21.2.1.1.5
Parent bin: Cell wall organisation > hemicellulose > xyloglucan > biosynthesis

Genes assigned to this bin (1):
- Lj8C229G14
